One subsystem of Gut microbiome atlas model msp_0606, a genome-scale metabolic model of unclassified Ruminococcus (metagenomic species pangenome msp_0606): 17 reactions.
The model file names no subsystems; reactions are grouped by the subsystem or pathway that their identifiers have in BiGG, VMH, KEGG or MetaCyc, so a group may be only a fragment of its pathway.

reaction | equation | compartment | EC | gene rule | PMID
L-Arginine carboxy-lyase | L-Arginine + H+ → CO2 + Agmatine | cytosol | 4.1.1.19 | - | -
Agmatine amidinohydrolase | H2O + Agmatine → Urea + Putrescine | cytosol | 3.5.3.11 | - | -
Acetyl-CoA:alkane-alpha,omega-diamine N-acetyltransferase | Acetyl-CoA + Putrescine → CoA + H+ + N-Acetylputrescine | cytosol | 2.3.1.57 | - | -
putrescine:2-oxoglutarate aminotransferase | 2-Oxoglutarate + Putrescine ⇌ L-Glutamate + 4-Aminobutanal | cytosol | 2.6.1.29, 2.6.1.82 | - | -
ATP:L-glutamate 5-phosphotransferase | ATP + L-Glutamate + H+ ⇌ ADP + L-Glutamyl 5-phosphate | cytosol | 2.7.2.11 | - | -
L-Glutamate-5-semialdehyde:NADP+ 5-oxidoreductase (phosphorylationg) | NADP + Phosphate + L-Glutamate5-semialdehyde ⇌ NADPH + L-Glutamyl 5-phosphate | cytosol | 1.2.1.41 | - | -
Acetyl-CoA:L-glutamate N-acetyltransferase | Acetyl-CoA + L-Glutamate → CoA + H+ + N-Acetyl-L-glutamate | cytosol | 2.3.1.1 | - | -
N2-Acetyl-L-ornithine:L-glutamate N-acetyltransferase | L-Glutamate + N-Acetylornithine ⇌ Ornithine + N-Acetyl-L-glutamate | cytosol | 2.3.1.35 | - | -
Carbamoyl-phosphate:L-ornithine carbamoyltransferase | Ornithine + Carbamoylphosphate → Phosphate + 2 H+ + Citrulline | cytosol | 2.1.3.3 | - | -
ATP:N-acetyl-L-glutamate 5-phosphotransferase | ATP + H+ + N-Acetyl-L-glutamate ⇌ ADP + n-acetylglutamyl-phosphate | cytosol | 2.7.2.8 | - | -
N-Acetyl-L-glutamate-5-semialdehyde:NADP+ 5-oxidoreductase | NADP + Phosphate + 2-Acetamido-5-oxopentanoate ⇌ NADPH + n-acetylglutamyl-phosphate | cytosol | 1.2.1.38 | - | -
N2-Acetyl-L-ornithine:2-oxoglutarate aminotransferase | 2-Oxoglutarate + N-Acetylornithine ⇌ L-Glutamate + 2-Acetamido-5-oxopentanoate | cytosol | 2.6.1.11 | - | -
4-aminobutanal:NAD+ 1-oxidoreductase | H2O + NAD + 4-Aminobutanal → NADH + 2 H+ + GABA | cytosol | 1.2.1.19, 1.2.1.3 | - | -
L-Proline:NAD+ 5-oxidoreductase | NAD + L-Proline ⇌ NADH + H+ + 1-Pyrroline-5-carboxylate | cytosol | 1.5.1.2 | - | -
L-Proline:NADP+ 5-oxidoreductase | NADP + L-Proline ⇌ NADPH + H+ + 1-Pyrroline-5-carboxylate | cytosol | 1.5.1.2 | - | -
trans-4-Hydroxy-L-proline:NAD+ 5-oxidoreductase | NAD + trans-4-Hydroxy-L-proline ⇌ NADH + H+ + 3-Hydroxy-L-1-pyrroline-5-carboxylate | cytosol | 1.5.1.2, 1.5.1.12 | - | -
trans-4-Hydroxy-L-proline:NADP+ 5-oxidoreductase | NADP + trans-4-Hydroxy-L-proline ⇌ NADPH + H+ + 3-Hydroxy-L-1-pyrroline-5-carboxylate | cytosol | 1.5.1.2, 1.5.1.12 | - | -

Subsystem: Arginine and proline metabolism